Thhalv10007490m.g targets
Eutrema salsugineum, PlantRegMap

Method: promoter scan with the factor's binding motif, no further support

Genes with the motif in their promoter (224):
Thhalv10021599m.g, Thhalv10013038m.g, Thhalv10023830m.g, Thhalv10017959m.g, Thhalv10013906m.g, Thhalv10024986m.g, Thhalv10029027m.g, Thhalv10010620m.g, Thhalv10010810m.g, Thhalv10020307m.g, Thhalv10009608m.g, Thhalv10001133m.g, Thhalv10006073m.g, Thhalv10005060m.g, Thhalv10003130m.g, Thhalv10013789m.g, Thhalv10015759m.g, Thhalv10017114m.g, Thhalv10012391m.g, Thhalv10004343m.g, Thhalv10024954m.g, Thhalv10009456m.g, Thhalv10000746m.g, Thhalv10006212m.g, Thhalv10008580m.g,
Thhalv10029385m.g, Thhalv10013242m.g, Thhalv10017955m.g, Thhalv10023924m.g, Thhalv10004873m.g, Thhalv10026192m.g, Thhalv10012213m.g, Thhalv10010467m.g, Thhalv10023635m.g, Thhalv10028644m.g, Thhalv10029004m.g, Thhalv10017704m.g, Thhalv10004234m.g, Thhalv10010236m.g, Thhalv10023232m.g, Thhalv10010381m.g, Thhalv10006060m.g, Thhalv10008907m.g, Thhalv10009070m.g, Thhalv10014098m.g, Thhalv10015056m.g, Thhalv10006308m.g, Thhalv10016883m.g, Thhalv10015436m.g, Thhalv10017773m.g,
Thhalv10029154m.g, Thhalv10004890m.g, Thhalv10028645m.g, Thhalv10001213m.g, Thhalv10004005m.g, Thhalv10023914m.g, Thhalv10008520m.g, Thhalv10008763m.g, Thhalv10002844m.g, Thhalv10022202m.g, Thhalv10001917m.g, Thhalv10005036m.g, Thhalv10022297m.g, Thhalv10028177m.g, Thhalv10012655m.g, Thhalv10019971m.g, Thhalv10021408m.g, Thhalv10020820m.g, Thhalv10017912m.g, Thhalv10017416m.g, Thhalv10006210m.g, Thhalv10016215m.g, Thhalv10018010m.g, Thhalv10027533m.g, Thhalv10023812m.g,
Thhalv10029437m.g, Thhalv10017257m.g, Thhalv10010866m.g, Thhalv10011214m.g, Thhalv10017591m.g, Thhalv10021068m.g, Thhalv10011060m.g, Thhalv10021621m.g, Thhalv10025973m.g, Thhalv10028926m.g, Thhalv10023543m.g, Thhalv10025096m.g, Thhalv10014414m.g, Thhalv10005994m.g, Thhalv10022332m.g, Thhalv10020227m.g, Thhalv10015699m.g, Thhalv10009337m.g, Thhalv10010597m.g, Thhalv10003012m.g, Thhalv10021680m.g, Thhalv10026840m.g, Thhalv10000574m.g, Thhalv10017778m.g, Thhalv10017270m.g,
Thhalv10023199m.g, Thhalv10029317m.g, Thhalv10029520m.g, Thhalv10000397m.g, Thhalv10008112m.g, Thhalv10012891m.g, Thhalv10008830m.g, Thhalv10024348m.g, Thhalv10006629m.g, Thhalv10024543m.g, Thhalv10015066m.g, Thhalv10010979m.g, Thhalv10004059m.g, Thhalv10019818m.g, Thhalv10002225m.g, Thhalv10012466m.g, Thhalv10000880m.g, Thhalv10020859m.g, Thhalv10007756m.g, Thhalv10007902m.g, Thhalv10007562m.g, Thhalv10007387m.g, Thhalv10018949m.g, Thhalv10028361m.g, Thhalv10001232m.g,
Thhalv10016491m.g, Thhalv10027248m.g, Thhalv10000321m.g, Thhalv10010798m.g, Thhalv10016961m.g, Thhalv10003831m.g, Thhalv10008316m.g, Thhalv10020728m.g, Thhalv10019632m.g, Thhalv10027458m.g, Thhalv10027970m.g, Thhalv10000635m.g, Thhalv10020013m.g, Thhalv10012038m.g, Thhalv10016000m.g, Thhalv10013256m.g, Thhalv10017560m.g, Thhalv10017848m.g, Thhalv10017708m.g, Thhalv10012277m.g, Thhalv10002540m.g, Thhalv10009401m.g, Thhalv10024901m.g, Thhalv10005697m.g, Thhalv10013193m.g,
Thhalv10001035m.g, Thhalv10005903m.g, Thhalv10013211m.g, Thhalv10016144m.g, Thhalv10008424m.g, Thhalv10017764m.g, Thhalv10024673m.g, Thhalv10023840m.g, Thhalv10022647m.g, Thhalv10023202m.g, Thhalv10021705m.g, Thhalv10018538m.g, Thhalv10014558m.g, Thhalv10001347m.g, Thhalv10009631m.g, Thhalv10018074m.g, Thhalv10003726m.g, Thhalv10027640m.g, Thhalv10013849m.g, Thhalv10012460m.g, Thhalv10014564m.g, Thhalv10008303m.g, Thhalv10028927m.g, Thhalv10010628m.g, Thhalv10013191m.g,
Thhalv10021596m.g, Thhalv10012615m.g, Thhalv10029064m.g, Thhalv10009621m.g, Thhalv10007198m.g, Thhalv10000121m.g, Thhalv10017165m.g, Thhalv10017583m.g, Thhalv10005094m.g, Thhalv10013844m.g, Thhalv10009468m.g, Thhalv10026916m.g, Thhalv10000953m.g, Thhalv10029190m.g, Thhalv10006023m.g, Thhalv10025079m.g, Thhalv10016945m.g, Thhalv10017616m.g, Thhalv10023791m.g, Thhalv10020723m.g, Thhalv10000707m.g, Thhalv10022084m.g, Thhalv10000753m.g, Thhalv10019120m.g, Thhalv10014439m.g,
Thhalv10023584m.g, Thhalv10015733m.g, Thhalv10009557m.g, Thhalv10019141m.g, Thhalv10028774m.g, Thhalv10018787m.g, Thhalv10017545m.g, Thhalv10004828m.g, Thhalv10027788m.g, Thhalv10017404m.g, Thhalv10020707m.g, Thhalv10022340m.g, Thhalv10016527m.g, Thhalv10023954m.g, Thhalv10000103m.g, Thhalv10011544m.g, Thhalv10013622m.g, Thhalv10010089m.g, Thhalv10015983m.g, Thhalv10029518m.g, Thhalv10017128m.g, Thhalv10004394m.g, Thhalv10007499m.g, Thhalv10005330m.g
